Gluconeogenesis in Nonomuraea endophytica

Class: Carbohydrate biosynthesis. Proteins placed by automatic annotation (unreviewed entries).

Member: phosphoenolpyruvate carboxykinase (GTP) (EC 4.1.1.32). Genes: pckG (HNR40_006334, A0A7W8EHD8)
  oxaloacetate + GTP = phosphoenolpyruvate + GDP + CO2 [RHEA:10388]
Member: fructose-bisphosphatase (EC 3.1.3.11). Genes: HNR40_006379 (A0A7W8EHF1)
  beta-D-fructose 1,6-bisphosphate + H2O = beta-D-fructose 6-phosphate + phosphate [RHEA:11064]
Member: pyruvate, water dikinase (EC 2.7.9.2). Genes: HNR40_007289 (A0A7W8A8X6), HNR40_010191 (A0A7W8AGE5)
  pyruvate + ATP + H2O = phosphoenolpyruvate + AMP + phosphate + 2 H(+) [RHEA:11364]
Member: glucose-6-phosphate isomerase (EC 5.3.1.9). Genes: pgi (HNR40_004126, A0A7W8EFD1)
  alpha-D-glucose 6-phosphate = beta-D-fructose 6-phosphate [RHEA:11816]
Member: triose-phosphate isomerase (EC 5.3.1.1). Genes: tpiA (HNR40_009799, A0A7W8AFQ4)
  D-glyceraldehyde 3-phosphate = dihydroxyacetone phosphate [RHEA:18585]
